Organism: Lactuca sativa
Source: MapMan bin assignment (PLAZA 5.0)

Genes assigned to this bin (1):
- Lsat_1_v5_gn_5_165140

MapMan bin: RNA processing > organelle machinery > RNA modification > C-to-U RNA editing > PPR-type RNA editing factor activities > RNA editing factor (MEF10)
Identifier: 16.11.3.3.4.8
Parent bin: RNA processing > organelle machinery > RNA modification > C-to-U RNA editing > PPR-type RNA editing factor activities
